MapMan bin: Protein translocation > peroxisome > importomer translocation system > cargo-receptor docking complex > component Pex14
Species: Trifolium pratense
Database: MapMan bin assignment (PLAZA 5.0)
Identifier: 23.4.1.2.2
Parent bin: Protein translocation > peroxisome > importomer translocation system > cargo-receptor docking complex

Genes assigned to this bin (1):
- TPR.G37553
